# Purine metabolism - Thermostichus vulcanus
KEGG pathway tvn00230
Organism: Thermostichus vulcanus (Prokaryotes > Bacteria > Cyanobacteriota > Thermostichus)
Derived from the reference map by orthology, which does not show that the pathway is active here.
Class: Metabolism > Nucleotide metabolism

De novo purine biosynthesis, PRPP + glutamine => IMP (module M00048, complete in this genome):
1) 5-Phospho-alpha-D-ribose 1-diphosphate + L-Glutamine => 5-Phosphoribosylamine. 5-Phosphoribosylamine + Diphosphate + L-Glutamate <=> L-Glutamine + 5-Phospho-alpha-D-ribose 1-diphosphate + H2O (R01072, EC 2.4.2.14). Catalysed by amidophosphoribosyltransferase: purF (NIES2134_116000).
2) 5-Phosphoribosylamine => 5'-Phosphoribosylglycinamide. ATP + 5-Phosphoribosylamine + Glycine <=> ADP + Orthophosphate + 5'-Phosphoribosylglycinamide (R04144, EC 6.3.4.13). Catalysed by phosphoribosylamine---glycine ligase: purD (NIES2134_117650).
3) 5'-Phosphoribosylglycinamide => 5'-Phosphoribosyl-N-formylglycinamide. 10-Formyltetrahydrofolate + 5'-Phosphoribosylglycinamide <=> Tetrahydrofolate + 5'-Phosphoribosyl-N-formylglycinamide (R04325, EC 2.1.2.2). Catalysed by phosphoribosylglycinamide formyltransferase 1: purN (NIES2134_124940).
4) 5'-Phosphoribosyl-N-formylglycinamide => 2-(Formamido)-N1-(5'-phosphoribosyl)acetamidine. ATP + 5'-Phosphoribosyl-N-formylglycinamide + L-Glutamine + H2O <=> ADP + Orthophosphate + 2-(Formamido)-N1-(5'-phosphoribosyl)acetamidine + L-Glutamate (R04463, EC 6.3.5.3). Catalysed by phosphoribosylformylglycinamidine synthase subunit PurS: NIES2134_121060; phosphoribosylformylglycinamidine synthase subunit PurQ / glutaminase: purL_2 (NIES2134_121080); phosphoribosylformylglycinamidine synthase subunit PurL: purL_1 (NIES2134_115990).
5) 2-(Formamido)-N1-(5'-phosphoribosyl)acetamidine => Aminoimidazole ribotide. ATP + 2-(Formamido)-N1-(5'-phosphoribosyl)acetamidine <=> ADP + Orthophosphate + Aminoimidazole ribotide (R04208, EC 6.3.3.1). Catalysed by phosphoribosylformylglycinamidine cyclo-ligase: purM (NIES2134_117350).
6) Aminoimidazole ribotide => 5-Carboxyamino-1-(5-phospho-D-ribosyl)imidazole. ATP + Aminoimidazole ribotide + HCO3- <=> ADP + Orthophosphate + 5-Carboxyamino-1-(5-phospho-D-ribosyl)imidazole (R07404, EC 6.3.4.18). Catalysed by 5-(carboxyamino)imidazole ribonucleotide synthase: purK (NIES2134_113980).
7) 5-Carboxyamino-1-(5-phospho-D-ribosyl)imidazole <=> 1-(5-Phospho-D-ribosyl)-5-amino-4-imidazolecarboxylate (R07405, EC 5.4.99.18). Catalysed by 5-(carboxyamino)imidazole ribonucleotide mutase: purE (NIES2134_108480).
8) 1-(5-Phospho-D-ribosyl)-5-amino-4-imidazolecarboxylate <=> 1-(5'-Phosphoribosyl)-5-amino-4-(N-succinocarboxamide)-imidazole. ATP + 1-(5-Phospho-D-ribosyl)-5-amino-4-imidazolecarboxylate + L-Aspartate <=> ADP + Orthophosphate + 1-(5'-Phosphoribosyl)-5-amino-4-(N-succinocarboxamide)-imidazole (R04591, EC 6.3.2.6). Catalysed by phosphoribosylaminoimidazole-succinocarboxamide synthase: purC (NIES2134_114150).
9) 1-(5'-Phosphoribosyl)-5-amino-4-(N-succinocarboxamide)-imidazole <=> 1-(5'-Phosphoribosyl)-5-amino-4-imidazolecarboxamide. 1-(5'-Phosphoribosyl)-5-amino-4-(N-succinocarboxamide)-imidazole <=> Fumarate + 1-(5'-Phosphoribosyl)-5-amino-4-imidazolecarboxamide (R04559, EC 4.3.2.2). Catalysed by adenylosuccinate lyase: purB (NIES2134_117540).
10) 1-(5'-Phosphoribosyl)-5-amino-4-imidazolecarboxamide => 1-(5'-Phosphoribosyl)-5-formamido-4-imidazolecarboxamide. 10-Formyltetrahydrofolate + 1-(5'-Phosphoribosyl)-5-amino-4-imidazolecarboxamide <=> Tetrahydrofolate + 1-(5'-Phosphoribosyl)-5-formamido-4-imidazolecarboxamide (R04560, EC 2.1.2.3). Catalysed by phosphoribosylaminoimidazolecarboxamide formyltransferase / IMP cyclohydrolase: purH (NIES2134_114630).
11) 1-(5'-Phosphoribosyl)-5-formamido-4-imidazolecarboxamide <=> IMP. IMP + H2O <=> 1-(5'-Phosphoribosyl)-5-formamido-4-imidazolecarboxamide (R01127, EC 3.5.4.10). Catalysed by phosphoribosylaminoimidazolecarboxamide formyltransferase / IMP cyclohydrolase: purH.

Guanine ribonucleotide biosynthesis, IMP => GDP,GTP (module M00050, complete in this genome):
1) IMP => Xanthosine 5'-phosphate. IMP + NAD+ + H2O <=> Xanthosine 5'-phosphate + NADH + H+ (R01130, EC 1.1.1.205). Catalysed by IMP dehydrogenase: NIES2134_121110.
2) Xanthosine 5'-phosphate => GMP. ATP + Xanthosine 5'-phosphate + Ammonia <=> AMP + Diphosphate + GMP (R01230, EC 6.3.5.2). Catalysed by GMP synthase (glutamine-hydrolysing): guaA (NIES2134_107350). Alternatively: ATP + Xanthosine 5'-phosphate + L-Glutamine + H2O <=> AMP + Diphosphate + GMP + L-Glutamate (R01231, EC 6.3.5.2). Catalysed by GMP synthase (glutamine-hydrolysing): guaA.
3) GMP <=> GDP. ATP + GMP <=> ADP + GDP (R00332, EC 2.7.4.8). Catalysed by guanylate kinase: NIES2134_103610.
4) GDP <=> GTP. ATP + GDP <=> ADP + GTP (R00330, EC 2.7.4.6). Catalysed by nucleoside-diphosphate kinase: NIES2134_101070.

Adenine ribonucleotide biosynthesis, IMP => ADP,ATP (module M00049, complete in this genome):
1) IMP => N6-(1,2-Dicarboxyethyl)-AMP. GTP + IMP + L-Aspartate <=> GDP + Orthophosphate + N6-(1,2-Dicarboxyethyl)-AMP (R01135, EC 6.3.4.4). Catalysed by adenylosuccinate synthase: purA (NIES2134_107980).
2) N6-(1,2-Dicarboxyethyl)-AMP => AMP. N6-(1,2-Dicarboxyethyl)-AMP <=> Fumarate + AMP (R01083, EC 4.3.2.2). Catalysed by adenylosuccinate lyase: purB.
3) AMP <=> ADP. ATP + AMP <=> 2 ADP (R00127, EC 2.7.4.3). Catalysed by adenylate kinase: NIES2134_124320.
4) ADP <=> ATP. ATP + NDP <=> ADP + Nucleoside triphosphate (R00331, EC 2.7.4.6). Catalysed by nucleoside-diphosphate kinase: NIES2134_101070.

Adenine ribonucleotide degradation, AMP => Urate (module M00958, partly present):
1) AMP => IMP. Reaction R00181. No gene is listed for this step.
2) IMP => Inosine. IMP + H2O <=> Inosine + Orthophosphate (R01126, EC 3.1.3.5). Catalysed by 5'-nucleotidase: NIES2134_112850; 5'/3'-nucleotidase: NIES2134_117090.
3) From the substrate of step 1: AMP => Adenosine. AMP + H2O <=> Adenosine + Orthophosphate (R00183, EC 3.1.3.5). Catalysed by 5'-nucleotidase: NIES2134_112850; 5'/3'-nucleotidase: NIES2134_117090.
4) Adenosine => Inosine. Adenosine + H2O <=> Inosine + Ammonia (R01560, EC 3.5.4.4). Catalysed by adenosine deaminase: NIES2134_113730; purine-nucleoside/S-methyl-5'-thioadenosine phosphorylase / adenosine deaminase: NIES2134_122320.
5) Inosine <=> Hypoxanthine. Inosine + Orthophosphate <=> Hypoxanthine + alpha-D-Ribose 1-phosphate (R01863, EC 2.4.2.1). Catalysed by purine-nucleoside/S-methyl-5'-thioadenosine phosphorylase / adenosine deaminase: NIES2134_122320.
6) Hypoxanthine => Xanthine. Reaction R01768 or R01769. No gene is listed for this step.
7) Xanthine => Urate. Reaction R02103 or R02107. No gene is listed for this step.

Guanine ribonucleotide degradation, GMP => Urate (module M00959, partly present):
1) GMP => Guanosine. GMP + H2O <=> Guanosine + Orthophosphate (R01227, EC 3.1.3.5). Catalysed by 5'-nucleotidase: NIES2134_112850; 5'/3'-nucleotidase: NIES2134_117090.
2) Guanosine <=> Guanine. Guanosine + Orthophosphate <=> Guanine + alpha-D-Ribose 1-phosphate (R02147, EC 2.4.2.1). Catalysed by purine-nucleoside/S-methyl-5'-thioadenosine phosphorylase / adenosine deaminase: NIES2134_122320.
3) Guanine => Xanthine. Reaction R01676. No gene is listed for this step.
4) Xanthine => Urate. Reaction R02103 or R02107. No gene is listed for this step.

Further reactions:
* D-Ribose 5-phosphate => 5-Phospho-alpha-D-ribose 1-diphosphate. ATP + D-Ribose 5-phosphate <=> AMP + 5-Phospho-alpha-D-ribose 1-diphosphate (R01049, EC 2.7.6.1). Catalysed by ribose-phosphate pyrophosphokinase: NIES2134_114620.
* 1-(5'-Phosphoribosyl)-5-amino-4-imidazolecarboxamide <=> 5-Amino-4-imidazolecarboxyamide. 1-(5'-Phosphoribosyl)-5-amino-4-imidazolecarboxamide + Diphosphate <=> 5-Amino-4-imidazolecarboxyamide + 5-Phospho-alpha-D-ribose 1-diphosphate (R04378, EC 2.4.2.7). Catalysed by adenine phosphoribosyltransferase: NIES2134_124820.
* dAMP <=> dADP. ATP + dAMP <=> ADP + dADP (R01547, EC 2.7.4.3). Catalysed by adenylate kinase: NIES2134_124320.
* dADP <=> dATP. ATP + dADP <=> ADP + dATP (R01137, EC 2.7.4.6). Catalysed by nucleoside-diphosphate kinase: NIES2134_101070.
* dAMP <=> Deoxyadenosine. dAMP + H2O <=> Deoxyadenosine + Orthophosphate (R02088, EC 3.1.3.5). Catalysed by 5'-nucleotidase: NIES2134_112850; 5'/3'-nucleotidase: NIES2134_117090.
* Deoxyadenosine => Deoxyinosine. Deoxyadenosine + H2O <=> Deoxyinosine + Ammonia (R02556, EC 3.5.4.4). Catalysed by adenosine deaminase: NIES2134_113730.
* AMP <=> Adenine. AMP + Diphosphate <=> Adenine + 5-Phospho-alpha-D-ribose 1-diphosphate (R00190, EC 2.4.2.7). Catalysed by adenine phosphoribosyltransferase: NIES2134_124820.
* Adenosine <=> Adenine. Adenosine + Orthophosphate <=> Adenine + alpha-D-Ribose 1-phosphate (R01561, EC 2.4.2.1). Catalysed by purine-nucleoside/S-methyl-5'-thioadenosine phosphorylase / adenosine deaminase: NIES2134_122320.
* Xanthosine 5'-phosphate => Xanthosine. Xanthosine 5'-phosphate + H2O <=> Xanthosine + Orthophosphate (R02719, EC 3.1.3.5). Catalysed by 5'-nucleotidase: NIES2134_112850; 5'/3'-nucleotidase: NIES2134_117090.
* Urea => HCO3- + Ammonia. Urea + 2 H2O <=> HCO3- + 2 Ammonia (R13420, EC 3.5.1.5). Catalysed by urease subunit alpha: ureC (NIES2134_100050); urease subunit beta: ureB (NIES2134_100540); urease subunit gamma: ureA (NIES2134_109300).
* ATP => 3',5'-Cyclic AMP. ATP <=> 3',5'-Cyclic AMP + Diphosphate (R00089, EC 4.6.1.1). Catalysed by adenylate cyclase: NIES2134_122050, NIES2134_107420, NIES2134_100140.
* 3',5'-Cyclic AMP => AMP. 3',5'-Cyclic AMP + H2O <=> AMP (R00191, EC 3.1.4.53). Catalysed by 3',5'-cyclic-AMP phosphodiesterase: NIES2134_102580.
* ATP => dATP. dATP + Thioredoxin disulfide + H2O <=> ATP + Thioredoxin (R02014, EC 1.17.4.2). Catalysed by ribonucleotide reductase, class II: NIES2134_112260.
* dGDP <=> dGTP. ATP + dGDP <=> ADP + dGTP (R01857, EC 2.7.4.6). Catalysed by nucleoside-diphosphate kinase: NIES2134_101070.
* dGTP => dGMP. dGTP + H2O <=> dGMP + Diphosphate (R01855, EC 3.6.1.-). Catalysed by XTP/dITP diphosphohydrolase: NIES2134_117210.
* dGMP <=> Deoxyguanosine. dGMP + H2O <=> Deoxyguanosine + Orthophosphate (R01968, EC 3.1.3.5). Catalysed by 5'-nucleotidase: NIES2134_112850; 5'/3'-nucleotidase: NIES2134_117090.
* dGMP <=> dGDP. ATP + dGMP <=> ADP + dGDP (R02090, EC 2.7.4.8). Catalysed by guanylate kinase: NIES2134_103610.
* N6-Succino-2-amino-2'-deoxyadenylate => dZMP. N6-Succino-2-amino-2'-deoxyadenylate <=> dZMP + Fumarate (R12851, EC 4.3.2.2). Catalysed by adenylosuccinate lyase: purB.
* dZMP => dZDP. dZMP + ATP <=> dZDP + ADP (R12852, EC 2.7.4.8). Catalysed by guanylate kinase: NIES2134_103610.
* dZDP => dZTP. dZDP + ATP <=> dZTP + ADP (R12853, EC 2.7.4.6). Catalysed by nucleoside-diphosphate kinase: NIES2134_101070.
* GTP => Guanosine 3'-diphosphate 5'-triphosphate. ATP + GTP <=> AMP + Guanosine 3'-diphosphate 5'-triphosphate (R00429, EC 2.7.6.5). Catalysed by GTP diphosphokinase / guanosine-3',5'-bis(diphosphate) 3'-diphosphatase: NIES2134_108460.
* Guanosine 3'-diphosphate 5'-triphosphate <=> Guanosine 3',5'-bis(diphosphate). Guanosine 3'-diphosphate 5'-triphosphate + H2O <=> Guanosine 3',5'-bis(diphosphate) + Orthophosphate (R03409, EC 3.6.1.11, 3.6.1.40). Catalysed by exopolyphosphatase / guanosine-5'-triphosphate,3'-diphosphate pyrophosphatase: ppx (NIES2134_115960).
* Guanosine 3',5'-bis(diphosphate) <=> GDP. Guanosine 3',5'-bis(diphosphate) + H2O <=> GDP + Diphosphate (R00336, EC 3.1.7.2). Catalysed by GTP diphosphokinase / guanosine-3',5'-bis(diphosphate) 3'-diphosphatase: NIES2134_108460.
* GTP => 3',5'-Cyclic GMP. GTP <=> 3',5'-Cyclic GMP + Diphosphate (R00434, EC 4.6.1.1). Catalysed by adenylate cyclase: NIES2134_122050, NIES2134_107420, NIES2134_100140.
* GTP => dGTP. dGTP + Thioredoxin disulfide + H2O <=> GTP + Thioredoxin (R02020, EC 1.17.4.2). Catalysed by ribonucleotide reductase, class II: NIES2134_112260.
* IDP <=> ITP. ATP + IDP <=> ADP + ITP (R00722, EC 2.7.4.6). Catalysed by nucleoside-diphosphate kinase: NIES2134_101070.
* ITP => IMP. ITP + H2O <=> IMP + Diphosphate (R00720, EC 3.6.1.66). Catalysed by XTP/dITP diphosphohydrolase: NIES2134_117210.
* ADP-ribose => D-Ribose 5-phosphate. ADP-ribose + H2O <=> AMP + D-Ribose 5-phosphate (R01054, EC 3.6.1.13, 3.6.1.-). Catalysed by ADP-ribose diphosphatase: NIES2134_119780.
* alpha-D-Ribose 1-phosphate <=> D-Ribose 5-phosphate (R01057, EC 5.4.2.2). Catalysed by phosphoglucomutase: NIES2134_119040.
* XTP => Xanthosine 5'-phosphate. XTP + H2O <=> Xanthosine 5'-phosphate + Diphosphate (R02720, EC 3.6.1.66). Catalysed by XTP/dITP diphosphohydrolase: NIES2134_117210.
* dIDP <=> dITP. ATP + dIDP <=> ADP + dITP (R03530, EC 2.7.4.6). Catalysed by nucleoside-diphosphate kinase: NIES2134_101070.
* dITP => 2'-Deoxyinosine 5'-phosphate. dITP + H2O <=> 2'-Deoxyinosine 5'-phosphate + Diphosphate (R03531, EC 3.6.1.66). Catalysed by XTP/dITP diphosphohydrolase: NIES2134_117210.
* 3'-AMP => Adenosine. 3'-AMP + H2O <=> Adenosine + Orthophosphate (R01562, EC 3.1.3.6). Catalysed by 5'/3'-nucleotidase: NIES2134_117090.
* Guanosine 3'-phosphate => Guanosine. Guanosine 3'-phosphate + H2O <=> Guanosine + Orthophosphate (R02148, EC 3.1.3.6). Catalysed by 5'/3'-nucleotidase: NIES2134_117090.
* Sulfate => Adenylyl sulfate. ATP + Sulfate <=> Diphosphate + Adenylyl sulfate (R00529, EC 2.7.7.4). Catalysed by sulfate adenylyltransferase: NIES2134_106980.
* Adenylyl sulfate => 3'-Phosphoadenylyl sulfate. ATP + Adenylyl sulfate <=> ADP + 3'-Phosphoadenylyl sulfate (R00509, EC 2.7.1.25). Catalysed by adenylylsulfate kinase: cysC2 (NIES2134_112100), cysC1 (NIES2134_122380).

Modules complete in this genome:
* De novo purine biosynthesis, PRPP + glutamine => IMP (M00048)
* Adenine ribonucleotide biosynthesis, IMP => ADP,ATP (M00049)
* Guanine ribonucleotide biosynthesis, IMP => GDP,GTP (M00050)
* PRPP biosynthesis, ribose-5P => PRPP (M00005)
